One subsystem of phaeogem Halopteris paniculata, a genome-scale metabolic model of Halopteris paniculata: 13 reactions and 9 genes.

reaction | equation | compartment | EC | gene rule | PMID
RXN-16615 | a (3Z)-dodec-3-enoyl-[acp] + a malonyl-[acp] + H+ -> a (5Z)-3-oxo-tetradec-5-enoyl-[acp] + a soluble [acyl-carrier protein] + CO2 | cytosol | - | H_paniculata_contig6150_13865_1 | -
RXN-16616 | NADPH + a (5Z)-3-oxo-tetradec-5-enoyl-[acp] + H+ -> a (3R,5Z)-3-hydroxy-tetradec-5-enoyl-[acp] + NADP+ | cytosol | - | (H_paniculata_contig42378_10835_1) or (H_paniculata_contig18_4341_1) or (H_paniculata_contig15976_3464_1) or (H_paniculata_contig1301_1891_1) or (H_paniculata_contig1722_4022_1) | -
RXN-16619 | a (3R,5Z)-3-hydroxy-tetradec-5-enoyl-[acp] -> a (2E,5Z)-tetradeca-2,5-dienoyl-[acp] + H2O | cytosol | - | H_paniculata_contig8360_16377_1 | -
RXN-16620 | a (2E,5Z)-tetradeca-2,5-dienoyl-[acp] + NADH + H+ -> a (5Z)-tetradec-5-enoyl-[acp] + NAD+ | cytosol | - | (H_paniculata_contig1091_594_1) or (H_paniculata_contig176_4187_1) | -
RXN-16621 | a (5Z)-tetradec-5-enoyl-[acp] + a malonyl-[acp] + H+ -> a (7Z)-3-oxo-hexadec-7-enoyl-[acp] + a soluble [acyl-carrier protein] + CO2 | cytosol | - | H_paniculata_contig6150_13865_1 | -
RXN-16622 | a (7Z)-3-oxo-hexadec-7-enoyl-[acp] + H+ + NADPH -> a (3R,7Z)-3-hydroxy-hexadec-7-enoyl-[acp] + NADP+ | cytosol | - | (H_paniculata_contig42378_10835_1) or (H_paniculata_contig18_4341_1) or (H_paniculata_contig15976_3464_1) or (H_paniculata_contig1301_1891_1) or (H_paniculata_contig1722_4022_1) | -
RXN-16623 | a (3R,7Z)-3-hydroxy-hexadec-7-enoyl-[acp] -> a (2E,7Z)-hexadeca-2,7-dienoyl-[acp] + H2O | cytosol | - | H_paniculata_contig8360_16377_1 | -
RXN-16624 | a (2E,7Z)-hexadeca-2,7-dienoyl-[acp] + NADH + H+ -> a (7Z)-hexadec-7-enoyl-[acp] + NAD+ | cytosol | - | (H_paniculata_contig1091_594_1) or (H_paniculata_contig176_4187_1) | -
RXN-16625 | a (7Z)-hexadec-7-enoyl-[acp] + a malonyl-[acp] + H+ -> a (9Z)-3-oxo-octadec-9-enoyl-[acp] + a soluble [acyl-carrier protein] + CO2 | cytosol | - | H_paniculata_contig6150_13865_1 | -
RXN-16626 | a (9Z)-3-oxo-octadec-9-enoyl-[acp] + NADPH + H+ -> a (3R,9Z)-3-hydroxy-octadec-9-enoyl-[acp] + NADP+ | cytosol | - | (H_paniculata_contig42378_10835_1) or (H_paniculata_contig18_4341_1) or (H_paniculata_contig15976_3464_1) or (H_paniculata_contig1301_1891_1) or (H_paniculata_contig1722_4022_1) | -
RXN-16627 | a (3R,9Z)-3-hydroxy-octadec-9-enoyl-[acp] -> a (2E,9Z)-octadeca-2,9-dienoyl-[acp] + H2O | cytosol | - | H_paniculata_contig8360_16377_1 | -
RXN-16628 | a (2E,9Z)-octadeca-2,9-dienoyl-[acp] + NADH + H+ -> an oleoyl-[acp] + NAD+ | cytosol | - | (H_paniculata_contig1091_594_1) or (H_paniculata_contig176_4187_1) | -
(3R)-3-Hydroxybutanoyl-[acyl-carrier-protein] hydro-lyase | a (3R)-3-hydroxydodecanoyl-[acp] -> a (2E)-dodec-2-enoyl-[acp] + H2O | cytosol | - | H_paniculata_contig8360_16377_1 | -

Subsystem: oleate biosynthesis IV (anaerobic)